# RNA processing > pre-mRNA splicing > U6-associated LSm accessory ribonucleoprotein complex > component LSm2

Organism: Arabidopsis thaliana
Source: MapMan bin assignment (PLAZA 5.0)

Genes assigned to this bin (1):
- LSM2 (Small nuclear ribonucleoprotein family protein)

Identifier: 16.2.3.2
Parent bin: RNA processing > pre-mRNA splicing > U6-associated LSm accessory ribonucleoprotein complex
